# Vesicle trafficking > Coat protein II (COPII) coatomer machinery > coat protein complex > Sec23/24 cargo adaptor subcomplex

Organism: Ostreococcus lucimarinus
Source: MapMan bin assignment (Mercator4 X4, Ensembl Plants 39)

Vesicle trafficking > Coat protein II (COPII) coatomer machinery > coat protein complex > Sec23/24 cargo adaptor subcomplex > Sec23 component (2):
OSTLU_16541, OSTLU_33543

Vesicle trafficking > Coat protein II (COPII) coatomer machinery > coat protein complex > Sec23/24 cargo adaptor subcomplex > Sec24 component (2):
- OSTLU_88822 (predicted protein)
- OSTLU_44386 (hypothetical protein)

Identifier: 22.4.1.3
Parent bin: Vesicle trafficking > Coat protein II (COPII) coatomer machinery > coat protein complex
Child terms with annotated genes: Vesicle trafficking > Coat protein II (COPII) coatomer machinery > coat protein complex > Sec23/24 cargo adaptor subcomplex > Sec23 component (2); Vesicle trafficking > Coat protein II (COPII) coatomer machinery > coat protein complex > Sec23/24 cargo adaptor subcomplex > Sec24 component (2)
